Organism: Mus musculus (translated from human by orthology)
Evidence: text mining, prediction, high-throughput screens or automatic expansion of pathway diagrams; not curated as such by hand

Text-mined or predicted regulation:
1. Egf (Pro-epidermal growth factor) acts on [this gene product] [REACH, Sparser; PMID 26936397, 28603065, 8687495]
2. Cdk5r1 (Cyclin-dependent kinase 5 activator 1) acts on [this gene product] [Sparser; PMID 16510591, 32098334]
3. A0A1B0GT12 acts on [this gene product] [REACH, Sparser; PMID 33290840]
4. Btk (Tyrosine-protein kinase BTK) acts on [this gene product] [REACH; PMID 23338238]
5. Cat (Catalase) acts on [this gene product] [REACH; PMID 26212029]
6. Cd4 (T-cell surface glycoprotein CD4) acts on [this gene product] [REACH; PMID 23338238]
7. Cd40 (Tumor necrosis factor receptor superfamily member 5) acts on [this gene product] [REACH; PMID 23338238]
8. Chp1 (Calcineurin B homologous protein 1) acts on [this gene product] [REACH; PMID 26042733]
9. Cxcr5 (C-X-C chemokine receptor type 5) acts on [this gene product] [REACH; PMID 23338238]
10. Cyba (Cytochrome b-245 light chain) acts on [this gene product] [REACH; PMID 23009217]
11. Epo (Erythropoietin) acts on [this gene product] [Sparser; PMID 32259549]
12. Igf1r acts on [this gene product] [REACH; PMID 33292604]
13. Mbtps1 (Membrane-bound transcription factor site-1 protease) acts on [this gene product] [Sparser; PMID 33290840]
14. S1pr2 (Sphingosine 1-phosphate receptor 2) acts on [this gene product] [Sparser; PMID 23629860]
15. Tlr4 (Toll-like receptor 4) acts on [this gene product] [REACH; PMID 23338238]
16. Esr1 (Estrogen receptor) regulates transcription of [this gene product] [HTRIdb, PAZAR, DoRothEA confidence D; PMID 18414489]
17. Foxj1 (Forkhead box protein J1) induces transcription of [this gene product] [GEREDB; PMID 14996907]
18. Myc (Myc proto-oncogene protein) induces transcription of [this gene product] [GEREDB; PMID 20010876]
19. Transcription factors without a cited paper, each regulates transcription of [this gene product]: Bach2, Bcl6, Creb3l1, Hbp1, Irf2, Klf6, Rara, Zc3h8 [ReMap, DoRothEA confidence D]; Cebpa, Ctcf, E2f1, Egr1, Ets1, Foxa1, Gata3, Hnf4a, Stat1, Tfap2c, Znf263 [PAZAR, DoRothEA confidence D]; E2f4 [JASPAR, PAZAR, DoRothEA confidence C]
20. Phosphorylation at Tyr146 by Egf [REACH, Sparser; PMID 26936397, 28603065, 8687495]
21. Phosphorylation at Thr235 by Cdk5r1 [Sparser; PMID 16510591, 32098334]
22. Phosphorylation at Tyr354 by Cd81 [REACH, Sparser; PMID 23338238, 24043890, 25746045]; Syk [REACH, Sparser; PMID 23338238, 25746045, 28306714]; Egf [Sparser; PMID 26936397]; Icam2 [REACH; PMID 22014578]; Vcam1 [REACH; PMID 22014578]; Cyba [REACH; PMID 23009217]; Cxcr5 [REACH; PMID 23338238]; Cd40 [REACH; PMID 23338238]; Tlr4 [REACH; PMID 23338238]; Btk [REACH; PMID 23338238]; Cd4 [REACH; PMID 23338238]
23. Phosphorylation at Tyr424 by Syk [REACH, Sparser; PMID 28306714]
24. Phosphorylation at Tyr499 by Epo [Sparser; PMID 32259549]
25. Phosphorylation at Thr567 by Chp1 [REACH; PMID 26042733]; Cat [REACH; PMID 26212029]; Igf1r [REACH; PMID 33292604]; A0A1B0GT12 [REACH, Sparser; PMID 33290840]; S1pr2 [Sparser; PMID 23629860]; Mbtps1 [Sparser; PMID 33290840]

Target: Ezr
Identifier: P26040
Protein name: Ezrin